Organism: Cladophialophora psammophila CBS 110553. Proteins placed by automatic annotation (unreviewed entries).

Sub-pathway: L-kynurenine from L-tryptophan
Step 2 of 2: arylformamidase (EC 3.5.1.9). Genes: A1O5_02462 (W9X1U2)
  N-formyl-L-kynurenine + H2O = L-kynurenine + formate + H(+) [RHEA:13009]

Pathway: L-tryptophan degradation via kynurenine pathway (amino-acid degradation) in Cladophialophora psammophila CBS 110553.
